Organism: Moraxella bovoculi 237. Proteins placed by automatic annotation (unreviewed entries).

Member: apolipoprotein N-acyltransferase (EC 2.3.1.269). Genes: lnt (MBO_04147, A0A066UME7)
  N-terminal S-1,2-diacyl-sn-glyceryl-L-cysteinyl-[lipoprotein] + a glycerophospholipid = N-acyl-S-1,2-diacyl-sn-glyceryl-L-cysteinyl-[lipoprotein] + a 2-acyl-sn-glycero-3-phospholipid + H(+) [RHEA:48228]

Pathway: lipoprotein biosynthesis (N-acyl transfer) (protein modification) in Moraxella bovoculi 237.
